Fatty acids biosynthesis in Aquitalea magnusonii H3

Genome GCF_002217795.2 (Betaproteobacteria); 15 of 15 orthologous groups present.

- AccA, Acetyl-CoA carboxylase alpha subunit (COG0825; EC 6.4.1.2): DLM_RS05475 (WP_045845354.1, 321 aa)
- AccB, Biotin carboxyl carrier protein (COG0511): DLM_RS00830 (WP_089083949.1, 154 aa), DLM_RS11300 (WP_089086270.1, 80 aa)
- AccC, Biotin carboxylase (COG0439; EC 6.3.4.14): DLM_RS00825 (WP_089083948.1, 452 aa), DLM_RS05190 (WP_089085471.1, 484 aa)
- AccD, Acetyl-CoA carboxylase beta subunit (COG0777; EC 6.4.1.2): DLM_RS08675 (WP_089083447.1, 287 aa), DLM_RS12360 (WP_089086089.1, 289 aa)
- FabD, Malonyl CoA-acyl carrier protein transacylase (COG0331; EC 2.3.1.39): DLM_RS08650 (WP_089083451.1, 312 aa), DLM_RS14445 (WP_089084642.1, 309 aa)
- FabH, 3-oxoacyl-[acyl-carrier-protein] synthase III (COG0332; EC 2.3.1.41;EC 2.3.1.180): DLM_RS14450 (WP_089084641.1, 319 aa), DLM_RS16165 (WP_089085777.1, 373 aa)
- FabG, 3-oxoacyl-[acyl-carrier-protein] reductase (COG1028; EC 1.1.1.100): DLM_RS00880 (WP_089083958.1, 258 aa), DLM_RS02510 (WP_089084944.1, 280 aa), DLM_RS02565 (WP_089084934.1, 277 aa), DLM_RS03110 (WP_089082660.1, 263 aa), DLM_RS03115 (WP_089082659.1, 259 aa), DLM_RS03505 (WP_089082743.1, 255 aa), DLM_RS04065 (WP_089083099.1, 252 aa), DLM_RS04685 (WP_231960058.1, 286 aa), DLM_RS04690 (WP_089084142.1, 259 aa), DLM_RS05755 (WP_231960088.1, 254 aa), DLM_RS06090 (WP_197715512.1, 306 aa), DLM_RS06120 (WP_089085425.1, 277 aa), DLM_RS06750 (WP_089084745.1, 242 aa), DLM_RS07675 (WP_089084194.1, 240 aa), DLM_RS08635 (WP_167467071.1, 246 aa), DLM_RS09425 (WP_089083314.1, 248 aa), DLM_RS10060 (WP_089083203.1, 246 aa), DLM_RS14085 (WP_197715418.1, 253 aa), DLM_RS14160 (WP_089084611.1, 260 aa), DLM_RS14275 (WP_167467118.1, 252 aa), DLM_RS14400 (WP_089084649.1, 248 aa), DLM_RS14440 (WP_089084643.1, 245 aa), DLM_RS15425 (WP_089085602.1, 246 aa), DLM_RS15860 (WP_167467140.1, 203 aa), DLM_RS18050 (WP_089083629.1, 267 aa), DLM_RS22290 (WP_231959935.1, 257 aa)
- FabA, 3-hydroxymyristoyl/3-hydroxydecanoyl-[acyl carrier protein] dehydratase (COG0764; EC 4.2.1.59): DLM_RS09940 (WP_089083224.1, 150 aa)
- FabI, Enoyl-[acyl-carrier-protein] reductase (COG0623; EC 1.3.1.9): DLM_RS03125 (WP_045847060.1, 262 aa), DLM_RS16010 (WP_089085509.1, 258 aa)
- FabB, 3-oxoacyl-[acyl-carrier-protein] synthase (COG0304; EC 2.3.1.41): DLM_RS01945 (WP_089085037.1, 409 aa), DLM_RS14430 (WP_045846174.1, 413 aa)
- PaaJ, Acetyl-CoA acetyltransferase (COG0183; EC 2.3.1.9): DLM_RS02585 (WP_089084931.1, 394 aa), DLM_RS05150 (WP_089085470.1, 393 aa), DLM_RS05365 (WP_089085314.1, 400 aa), DLM_RS06140 (WP_089085429.1, 394 aa), DLM_RS12455 (WP_089086072.1, 393 aa), DLM_RS12810 (WP_089086006.1, 395 aa), DLM_RS15760 (WP_089085550.1, 401 aa), DLM_RS17930 (WP_089083605.1, 402 aa)
- FadB, 3-hydroxyacyl-CoA dehydrogenase (COG1250; EC 1.1.1.35): DLM_RS05360 (WP_089085478.1, 791 aa), DLM_RS12820 (WP_089086004.1, 283 aa), DLM_RS15805 (WP_089085542.1, 508 aa), DLM_RS17935 (WP_089083606.1, 510 aa)
- CaiD, Enoyl-CoA hydratase/carnithine racemase (COG1024; EC 4.2.1.17;EC 4.2.1.149): DLM_RS03450 (WP_089082753.1, 265 aa), DLM_RS05360 (WP_089085478.1, 791 aa), DLM_RS05975 (WP_089085402.1, 259 aa), DLM_RS09110 (WP_089083368.1, 270 aa), DLM_RS12270 (WP_089086105.1, 261 aa), DLM_RS12835 (WP_089086345.1, 260 aa), DLM_RS12840 (WP_089086344.1, 373 aa), DLM_RS15755 (WP_089085551.1, 257 aa), DLM_RS15765 (WP_089085549.1, 259 aa), DLM_RS15810 (WP_089085541.1, 265 aa), DLM_RS17940 (WP_089083607.1, 262 aa)
- CaiA, Acyl-CoA dehydrogenase (COG1960; EC 1.3.99.-): DLM_RS00480 (WP_089083153.1, 593 aa), DLM_RS03010 (WP_089082679.1, 388 aa), DLM_RS03460 (WP_089082751.1, 389 aa), DLM_RS03520 (WP_089082740.1, 594 aa), DLM_RS04620 (WP_089084154.1, 376 aa), DLM_RS04625 (WP_089084153.1, 457 aa), DLM_RS05345 (WP_089085311.1, 817 aa), DLM_RS07655 (WP_089084191.1, 401 aa), DLM_RS07660 (WP_089084192.1, 410 aa), DLM_RS07685 (WP_089084196.1, 402 aa), DLM_RS07690 (WP_089084262.1, 393 aa), DLM_RS07700 (WP_089084198.1, 408 aa), DLM_RS07740 (WP_089084206.1, 410 aa), DLM_RS07745 (WP_089084207.1, 418 aa), DLM_RS12830 (WP_089086002.1, 386 aa), DLM_RS17955 (WP_231960274.1, 580 aa), DLM_RS21530 (WP_089082862.1, 376 aa), DLM_RS22705 (WP_089084405.1, 395 aa)
- AcpP, Acyl carrier protein (COG0236): DLM_RS01940 (WP_089085038.1, 78 aa), DLM_RS14435 (WP_019103041.1, 79 aa)
